Exopolysaccharide biosynthesis - Sphingobium wenxiniae
KEGG pathway sbd00543
Organism: Sphingobium wenxiniae (Prokaryotes > Bacteria > Alphaproteobacteria > Sphingobium)
Projected from a reference pathway through KEGG orthologs, so not all of it need apply to this organism.
Class: Metabolism > Glycan biosynthesis and metabolism

Genes
* ATN00_15685: sugar transferase [K20997]
* ATN00_15880: sugar transferase [K20997]
* ATN00_10570: serine acetyltransferase [K00640; EC 2.3.1.30]
* ATN00_11005: serine acetyltransferase [K00640; EC 2.3.1.30]
